vernolate biosynthesis I

Organism: Brassica rapa FPsc
Source: Brapa_FPscCyc table of 20180702 (computationally predicted pathway/genome database)

Identifier: PWY-6014
Synonyms: vernolic acid biosynthesis I
Pathway class: Vernolate Biosynthesis
Linked pathways: a [glycerolipid]-linoleate -> linoleate biosynthesis I (plants)
Evidence in the reference record: computational

Summary (from the reference record of this pathway):
Vernolic acid is an unusual fatty acid containing an epoxy bond. It was found in high concentration in seed oils of the Vernonia sp, Crepis palaestina as well as Euphorbia lagascae (from 60 up to 75%). Epoxy fatty acids are widely used as plastisizers. Divergent classes of enzymes have been reported to catalyze the synthesis of vernolic acid from linoleic acid. In developing seeds of Euphorbia lagascae, the epoxidation reaction can be catalyzed by a cytochrome P450 which acts on linoleic acid bound to phosphatidylcholine [PMID 8489257] as well as on free linoleic acids [PMID 8267615]. A peroxygenase was also reported in this plant to epoxidize free linoleic acid to vernolic acid [PMID 8267615]. In contrast, in Crepis palaestina, a fatty acid desaturase-like enzyme is involved [PMID 9572738].

Reactions in order:
1. a [glycerolipid]-linoleate + 2 ferrocytochrome b5 + dioxygen + 2 H+ => a [glycerolipid]-vernolate + 2 ferricytochrome b5 + H2O (EC 1.14.18; RXN-9703)
   enzyme: linoleate 12-epoxygenase, encoded by Brara.A02651, Brara.C00169, Brara.C03022, Brara.H02703, Brara.I05211, Brara.J02722

Genes (6): Brara.A02651, Brara.C00169, Brara.C03022, Brara.H02703, Brara.I05211, Brara.J02722
